MapMan bin: Nucleotide metabolism > pyrimidines > de novo biosynthesis > carbamoyl phosphate synthetase heterodimer > large subunit
Species: Asparagus officinalis
Database: MapMan bin assignment (PLAZA 5.0)
Identifier: 6.2.1.1.1
Parent bin: Nucleotide metabolism > pyrimidines > de novo biosynthesis > carbamoyl phosphate synthetase heterodimer

Genes assigned to this bin (1):
- evm.TU.AsparagusV1_03.1944.V1.1
